Pyrimidine Ribonucleosides Degradation (SMP0503448)

Organism: Paenibacillus lactis 154
Category: Metabolite Pathway / Metabolic
Propagated by homology from SMP0002038

Description
Cytidine and uridine are transported through their corresponding nucleoside hydrogen symporters. Once cytidine is incorporated into the cytosol, it is deaminated through a reaction with water and a hydrogen ion through a cytidine deaminase resulting in the release of ammonium and uridine. Uridine is then lyased by a phosphate through a uridine phosphorylase resulting in the release of a uracil and an alpha-D-ribose-1-phosphate. This compound is then transformed into an isomer D-ribose 5-phosphate through an alpha-D-ribose 1,5-phosphomutase. This compound is then incorporated into the pentose phosphate pathway.

Reactions among these elements
1. D-Ribose 5-phosphate => Ribose 1-phosphate; catalyst:  phosphopentomutase
2. Cytidine + Hydrogen Ion + Water => Uridine + Ammonium; catalyst: cytidine deaminase
3. Uridine + Phosphate => Uracil + Ribose 1-phosphate; catalyst: uridine phosphorylase

Proteins
uridine phosphorylase; Phosphopentomutase; Cytidine deaminase

Genes in the diagram
PaelaDRAFT_1635, PaelaDRAFT_4140, PaelaDRAFT_4108, deoB, PaelaDRAFT_2244

Compounds and other labels in the diagram
3'-UMP; Ammonium; Cytidine; D-Ribose 5-phosphate; Hydrogen Ion; Magnesium; Phosphate; phosphopentomutase; Ribose 1-phosphate; Uracil; Uridine; Uridine 2',3'-cyclic phosphate ; Water